Ubiquinone and other terpenoid-quinone biosynthesis in Fervidicoccus fontis (strain DSM 19380 / VKM B-2539 / Kam940)
Subsystem of Path2Models BMID000000142359, a genome-scale metabolic model of Fervidicoccus fontis (strain DSM 19380 / VKM B-2539 / Kam940). It holds 11 reactions and 7 genes.
The model assigns no subsystems; reactions are grouped by the KEGG pathway of their KEGG reaction, so a group may be only a fragment of its pathway. Arrows are two-way because the pipeline did not curate directions.

reaction | equation | compartment | EC | gene rule | PMID
4-hydroxy-3-polyprenylbenzoate carboxy-lyase | H(+) + 4-Hydroxy-3-polyprenylbenzoate <=> CO(2) + 2-Polyprenylphenol | intracellular | 4.1.1.- | FFONT_RS03675 or FFONT_RS04550 | -
3-octaprenyl-4-hydroxybenzoate carboxy-lyase | H(+) + 4-hydroxy-3-octaprenylbenzoate <=> CO(2) + 2-octaprenylphenol | intracellular | 4.1.1.- | FFONT_RS03675 or FFONT_RS04550 | -
all-trans-polyprenyl diphosphate:1,4-dihydroxy-2-naphthoate polyprenyltransferase | 1,4-dihydroxy-2-naphthoate + all-trans-Octaprenyl diphosphate <=> diphosphate(3-) + CO(2) + 2-Demethylmenaquinone | intracellular | 2.5.1.74 | FFONT_RS03755 | -
S-adenosyl-L-methione:demethylmenaquinone methyltransferase | H(+) + S-adenosyl-L-homocysteine + Menaquinone <=> S-adenosyl-L-methionine + 2-Demethylmenaquinone | intracellular | 2.1.1.163 | FFONT_RS03555 | -
R06859 | H(+) + Phylloquinone + S-adenosyl-L-homocysteine <=> S-adenosyl-L-methionine + demethylphylloquinone | intracellular | 2.1.1.163 | FFONT_RS03555 | -
R06858 | 1,4-dihydroxy-2-naphthoate + Phytyl diphosphate <=> diphosphate(3-) + CO(2) + demethylphylloquinone | intracellular | 2.5.1.- | FFONT_RS03755 | -
Polyisopentenylpyrolinate:4-hydroxybenzoate nonaprenyltransferase | H(+) + diphosphate(3-) + 4-Hydroxy-3-polyprenylbenzoate <=> 4-hydroxybenzoate + all-trans-Polyprenyl diphosphate | intracellular | 2.5.1.-, 2.5.1.39 | FFONT_RS04555 or FFONT_RS05640 | -
all-trans-octaprenyl-diphosphate:4-hydroxybenzoate 3-octaprenyltransferase | 4-hydroxybenzoate + all-trans-Octaprenyl diphosphate <=> diphosphate(3-) + 4-hydroxy-3-octaprenylbenzoate | intracellular | 2.5.1.-, 2.5.1.39 | FFONT_RS04555 or FFONT_RS05640 | -
R08774 | S-adenosyl-L-homocysteine + 2-Polyprenyl-3-methyl-6-methoxy-1,4-benzoquinone <=> S-adenosyl-L-methionine + 2-Polyprenyl-6-methoxy-1,4-benzoquinone | intracellular | 2.1.1.201 | FFONT_RS03555 | -
methyltransferase | H(+) + S-adenosyl-L-homocysteine + 2-Octaprenyl-3-methyl-6-methoxy-1,4-benzoquinone <=> S-adenosyl-L-methionine + 6-methoxy-2-octaprenyl-1,4-benzoquinone | intracellular | 2.1.1.163, 2.1.1.201 | FFONT_RS03555 | -
L-tyrosine:2-oxoglutarate aminotransferase | 2-oxoglutarate + L-tyrosine zwitterion <=> 3-(4-hydroxyphenyl)pyruvate + L-glutamate | intracellular | 2.6.1.1, 2.6.1.5, 2.6.1.57, 2.6.1.9 | FFONT_RS04390 | -

Genes: FFONT_RS03675, FFONT_RS04550, FFONT_RS04555, FFONT_RS05640, FFONT_RS03555, FFONT_RS03755, FFONT_RS04390